AMP biosynthesis via salvage pathway in Nonomuraea longispora

Class: Purine metabolism. Proteins placed by automatic annotation (unreviewed entries).

Sub-pathway: AMP from ADP
Step 1 of 1: adenylate kinase (EC 2.7.4.3). Genes: adk (E1267_31820, A0A4R4MYT8), adk (E1267_29155, A0A4R4N6Q7)
  AMP + ATP = 2 ADP [RHEA:12973]

Sub-pathway: AMP from adenine
Step 1 of 1: adenine phosphoribosyltransferase (EC 2.4.2.7). Genes: apt (E1267_35310, A0A4R4MVS4)
  AMP + diphosphate = 5-phospho-alpha-D-ribose 1-diphosphate + adenine [RHEA:16609]
